Solute transport > porins
Brassica oleracea, MapMan bin assignment (PLAZA 5.0)

Identifier: 24.4
Parent bin: Solute transport
Child terms with annotated genes: Solute transport > porins > voltage-gated anion channel (VDAC) (15); Solute transport > porins > outer membrane porin (OEP21) (3); Solute transport > porins > outer membrane porin (OEP23) (2); Solute transport > porins > outer membrane porin (OEP24) (2); Solute transport > porins > outer membrane porin (OEP37) (2); Solute transport > porins > outer membrane porin (OEP40) (2)

Solute transport > porins > voltage-gated anion channel (VDAC) (15):
BolC1t05948H, BolC2t06679H, BolC2t10916H, BolC2t12506H, BolC3t16233H, BolC3t18220H, BolC4t22549H, BolC4t23203H, BolC5t35130H, BolC6t40398H, BolC7t45079H, BolC9t53981H, BolC9t57255H, BolC9t57784H, BolC9t59047H

Solute transport > porins > outer membrane porin (OEP21) (3):
- BolC5t30639H
- BolC6t38332H
- BolC6t40085H

Solute transport > porins > outer membrane porin (OEP23) (2):
BolC3t18121H, BolC9t54244H

Solute transport > porins > outer membrane porin (OEP24) (2):
BolC2t10405H, BolC4t24014H

Solute transport > porins > outer membrane porin (OEP37) (2):
BolC3t15281H, BolC7t45177H

Solute transport > porins > outer membrane porin (OEP40) (2):
BolC8t50951H, BolC4t25002H
